Organism: Alteripontixanthobacter maritimus. Proteins placed by automatic annotation (unreviewed entries).

Member: acyl phosphate:glycerol-3-phosphate acyltransferase (EC 2.3.1.275). Genes: plsY (HME9302_00813, A0A369Q411)
  an acyl phosphate + sn-glycerol 3-phosphate = a 1-acyl-sn-glycero-3-phosphate + phosphate [RHEA:34075]
Member: phosphate acyltransferase (EC 2.3.1.274). Genes: plsX (HME9302_00761, A0A369Q3W0)
  a fatty acyl-[ACP] + phosphate = an acyl phosphate + holo-[ACP] [RHEA:42292]

Pathway: phospholipid metabolism (lipid metabolism) in Alteripontixanthobacter maritimus.
